Nitrogen metabolism in Chloroflexus aggregans DSM 9485
Subsystem of EMBL GEMs Chloroflexus aggregans DSM 9485, a genome-scale metabolic model of Chloroflexus aggregans DSM 9485. It holds 6 reactions and 5 genes.
The model file names no subsystems; reactions are grouped by the subsystem or pathway that their identifiers have in BiGG, VMH, KEGG or MetaCyc, so a group may be only a fragment of its pathway.

1. Agmatine deaminase, EC 3.5.3.12
   Agmatine + H2O → H+ + Ammonium + N-Carbamoylputrescine  (cytosol)
   Genes: WP_012615996.1

2. N-carbamoylputrescine amidohydrolase
   2 H+ + 2 H2O + N-Carbamoylputrescine → Bicarbonate + Ammonium + Putrescine  (cytosol)
   Genes: WP_012615997.1

3. L-glutamate ferredoxin oxidoreductase, EC 1.4.7.1
   2-Oxoglutarate + L-Glutamine + 2 H+ + 2 Reduced ferredoxin → 2 L-Glutamate + 2 Oxidized ferredoxin  (cytosol)
   Genes: WP_012615462.1

4. GLYCL 2, EC 2.1.2.10
   CO2 + 5,10-Methylenetetrahydrofolate + NADH + Ammonium → Glycine + NAD+ + 5,6,7,8-Tetrahydrofolate  (cytosol)
   Genes: WP_012615567.1

5. Ferredoxin-nitrate reductase, EC 1.7.7.2
   2 H+ + Nitrate + 2 Reduced ferredoxin → H2O + Nitrite + 2 Oxidized ferredoxin  (cytosol)
   Genes: WP_012615689.1

6. Nitrite Reductase (Menaquinole-8, periplasm)
   3 Menaquinol 8 [cytosol] + 2 H+ [periplasm] + Nitrite [periplasm] → 3 Menaquinone 8 [cytosol] + 2 H2O [periplasm] + Ammonium [periplasm]

Genes: WP_012615996.1, WP_012615997.1, WP_012615462.1, WP_012615567.1, WP_012615689.1